Organism: Amycolatopsis vancoresmycina DSM 44592. Proteins placed by automatic annotation (unreviewed entries).

Sub-pathway: L-methionine from S-methyl-5-thio-alpha-D-ribose 1-phosphate
Step 1 of 6: S-methyl-5-thioribose-1-phosphate isomerase (EC 5.3.1.23). Genes: mtnA (H480_36473, R1HJ16)
  5-(methylsulfanyl)-alpha-D-ribose 1-phosphate = 5-(methylsulfanyl)-D-ribulose 1-phosphate [RHEA:19989]
Step 2 of 6: methylthioribulose 1-phosphate dehydratase (EC 4.2.1.109). Genes: mtnB (H480_36478, R1HTA9)
  5-(methylsulfanyl)-D-ribulose 1-phosphate = 5-methylsulfanyl-2,3-dioxopentyl phosphate + H2O [RHEA:15549]
Step 3 of 6: acireductone synthase (EC 3.1.3.77). Genes: mtnC (H480_36488, R1FVX8)
  5-methylsulfanyl-2,3-dioxopentyl phosphate + H2O = 1,2-dihydroxy-5-(methylsulfanyl)pent-1-en-3-one + phosphate [RHEA:21700]
Step 5 of 6: acireductone dioxygenase (Fe(2+)-requiring) (EC 1.13.11.54); acireductone dioxygenase (Ni(2+)-requiring) (EC 1.13.11.53). Genes: mtnD (H480_36483, R1FW17)
  1,2-dihydroxy-5-(methylsulfanyl)pent-1-en-3-one + O2 = 4-methylsulfanyl-2-oxobutanoate + formate + 2 H(+) [RHEA:24504]
  1,2-dihydroxy-5-(methylsulfanyl)pent-1-en-3-one + O2 = 3-(methylsulfanyl)propanoate + CO + formate + 2 H(+) [RHEA:14161]

Pathway: L-methionine biosynthesis via salvage pathway (amino-acid biosynthesis) in Amycolatopsis vancoresmycina DSM 44592.
